A KEGG organism pathway
Organism: Numenius arquata (Eurasian curlew) (Eukaryotes > Animals > Birds > other Neoaves)
Genes are placed on KEGG's reference pathway by orthology. The organism may not use every step.
Only part of this genome's gene assignments is listed here.

Reaction sequence 1:
1. L-Ornithine <=> L-Glutamate 5-semialdehyde. L-Ornithine + 2-Oxoglutarate <=> L-Glutamate 5-semialdehyde + L-Glutamate (R00667, EC 2.6.1.13). Catalysed by ornithine--oxo-acid transaminase: OAT (141472305).
2. L-Glutamate 5-semialdehyde <=> (S)-1-Pyrroline-5-carboxylate. L-Glutamate 5-semialdehyde <=> (S)-1-Pyrroline-5-carboxylate + H2O (R03314). Non-enzymatic.
3. (S)-1-Pyrroline-5-carboxylate <=> L-Proline. L-Proline + NAD+ <=> (S)-1-Pyrroline-5-carboxylate + NADH + H+ (R01248, EC 1.5.1.2). Catalysed by pyrroline-5-carboxylate reductase: PYCR1 (141472826). Alternatively: L-Proline + NADP+ <=> (S)-1-Pyrroline-5-carboxylate + NADPH + H+ (R01251, EC 1.5.1.2). Catalysed by pyrroline-5-carboxylate reductase: PYCR1.
4. L-Proline => (S)-1-Pyrroline-5-carboxylate. L-Proline + Quinone <=> (S)-1-Pyrroline-5-carboxylate + Hydroquinone (R01253, EC 1.5.5.2). Catalysed by proline dehydrogenase: PRODH (141472555).

Reaction sequence 2:
1. L-Arginine <=> Guanidinoacetate. L-Arginine + Glycine <=> L-Ornithine + Guanidinoacetate (R00565, EC 2.1.4.1). Catalysed by glycine amidinotransferase: GATM (141469892).
2. Guanidinoacetate => Creatine. S-Adenosyl-L-methionine + Guanidinoacetate <=> S-Adenosyl-L-homocysteine + Creatine (R01883, EC 2.1.1.2). Catalysed by guanidinoacetate N-methyltransferase: GAMT (141475559).
3. Creatine => Phosphocreatine. ATP + Creatine <=> ADP + Phosphocreatine (R01881, EC 2.7.3.2). Catalysed by creatine kinase: CKB (141466188), CKMT1A (141469896), CKMT2 (141476882).
4. Phosphocreatine => Creatinine. Phosphocreatine <=> Creatinine + Orthophosphate (R07420). Non-enzymatic.

Reaction sequence 3:
1. L-Glutamate => L-Glutamyl 5-phosphate. ATP + L-Glutamate <=> ADP + L-Glutamyl 5-phosphate (R00239, EC 2.7.2.11). Catalysed by delta-1-pyrroline-5-carboxylate synthetase: ALDH18A1 (141472067).
2. L-Glutamyl 5-phosphate => L-Glutamate 5-semialdehyde. L-Glutamate 5-semialdehyde + Orthophosphate + NADP+ <=> L-Glutamyl 5-phosphate + NADPH + H+ (R03313, EC 1.2.1.41). Catalysed by delta-1-pyrroline-5-carboxylate synthetase: ALDH18A1.
3. L-Glutamate 5-semialdehyde <=> (S)-1-Pyrroline-5-carboxylate. L-Glutamate 5-semialdehyde <=> (S)-1-Pyrroline-5-carboxylate + H2O (R03314). Non-enzymatic.
4. (S)-1-Pyrroline-5-carboxylate <=> L-Proline. Reaction R01251 (PYCR1), as in step 3 of reaction sequence 1.

Reaction sequence 4:
1. L-Arginine => L-Ornithine. L-Arginine + H2O <=> L-Ornithine + Urea (R00551, EC 3.5.3.1). Catalysed by arginase: ARG2 (141465282).
2. L-Ornithine => Putrescine. L-Ornithine <=> Putrescine + CO2 (R00670, EC 4.1.1.17). Catalysed by ornithine decarboxylase: ODC1 (141468112).

Reaction sequence 5 (genes listed for only part of it):
1. Putrescine => N-Acetylputrescine. Reaction R01156.
2. N-Acetylputrescine => N4-Acetylaminobutanal. N-Acetylputrescine + H2O + Oxygen <=> N4-Acetylaminobutanal + Ammonia + Hydrogen peroxide (R04025, EC 1.4.3.4). Catalysed by monoamine oxidase: 141471894, MAOB (141472159).
3. N4-Acetylaminobutanal => 4-Acetamidobutanoate. N4-Acetylaminobutanal + NAD+ + H2O <=> 4-Acetamidobutanoate + NADH + H+ (R05050, EC 1.2.1.3). Catalysed by aldehyde dehydrogenase family 9 member A1: ALDH9A1 (141467188); aldehyde dehydrogenase family 7 member A1: ALDH7A1 (141476891).
4. 4-Acetamidobutanoate => 4-Aminobutanoate. Reaction R01987.

Further reactions:
- L-Arginine => Agmatine. L-Arginine <=> Agmatine + CO2 (R00566, EC 4.1.1.19). Catalysed by arginine decarboxylase: AZIN2 (141474167).
- S-Adenosyl-L-methionine => S-Adenosylmethioninamine. S-Adenosyl-L-methionine + H+ <=> S-Adenosylmethioninamine + CO2 (R00178, EC 4.1.1.50). Catalysed by S-adenosylmethionine decarboxylase: AMD1 (141466481).
- L-Arginine => N(omega)-Hydroxyarginine. L-Arginine + Oxygen + NADPH + H+ <=> N(omega)-Hydroxyarginine + NADP+ + H2O (R00558, EC 1.14.13.39). Catalysed by nitric-oxide synthase, brain: NOS1 (141472603); nitric-oxide synthase, inducible: NOS2 (141473429).
- N(omega)-Hydroxyarginine => Nitric oxide. NADPH + 2 N(omega)-Hydroxyarginine + 2 Oxygen + H+ <=> NADP+ + 2 Nitric oxide + 2 L-Citrulline + 2 H2O (R00111, EC 1.14.13.39). Catalysed by nitric-oxide synthase, brain: NOS1; nitric-oxide synthase, inducible: NOS2.
- 4-Aminobutanoate => 4-Guanidinobutanoate. L-Arginine + 4-Aminobutanoate <=> L-Ornithine + 4-Guanidinobutanoate (R01989, EC 2.1.4.1). Catalysed by glycine amidinotransferase: GATM.
- 4-Aminobutanoate => Homocarnosine. Homocarnosine + H2O <=> 4-Aminobutanoate + L-Histidine (R01992, EC 3.4.13.18, 3.4.13.20). Catalysed by beta-Ala-His dipeptidase: CNDP1 (141463751); cytosolic nonspecific dipeptidase: CNDP2 (141463728).
- 4-Aminobutyraldehyde => 4-Aminobutanoate. 4-Aminobutyraldehyde + NADP+ + H2O <=> 4-Aminobutanoate + NADPH + H+ (R01986, EC 1.2.1.3). Catalysed by aldehyde dehydrogenase family 9 member A1: ALDH9A1; aldehyde dehydrogenase family 7 member A1: ALDH7A1.
- 4-Aminobutyraldehyde => 4-Aminobutanoate. 4-Aminobutyraldehyde + NAD+ + H2O <=> 4-Aminobutanoate + NADH + H+ (R02549, EC 1.2.1.3). Catalysed by aldehyde dehydrogenase family 9 member A1: ALDH9A1; aldehyde dehydrogenase family 7 member A1: ALDH7A1.
- Putrescine => N-Acetylputrescine. Acetyl-CoA + Putrescine <=> CoA + N-Acetylputrescine (R01154, EC 2.3.1.57). Catalysed by diamine N-acetyltransferase: SAT1 (141462469).
- S-Adenosylmethioninamine + Spermidine => Spermine. S-Adenosylmethioninamine + Spermidine <=> 5'-Methylthioadenosine + Spermine (R02869, EC 2.5.1.22). Catalysed by spermine synthase: SMS (141479289).
- L-Proline => Hydroxyproline. L-Proline + 2-Oxoglutarate + Oxygen <=> Hydroxyproline + Succinate + CO2 (R01252, EC 1.14.11.2). Catalysed by prolyl 4-hydroxylase: P4HA3 (141466385), P4HA1 (141469533), P4HA2 (141469871).
- L-1-Pyrroline-3-hydroxy-5-carboxylate => Hydroxyproline. Hydroxyproline + NAD+ <=> L-1-Pyrroline-3-hydroxy-5-carboxylate + NADH + H+ (R03291, EC 1.5.1.2). Catalysed by pyrroline-5-carboxylate reductase: PYCR1.
- L-1-Pyrroline-3-hydroxy-5-carboxylate => Hydroxyproline. Hydroxyproline + NADP+ <=> L-1-Pyrroline-3-hydroxy-5-carboxylate + NADPH + H+ (R03293, EC 1.5.1.2). Catalysed by pyrroline-5-carboxylate reductase: PYCR1.
- L-erythro-4-Hydroxyglutamate => (4R)-4-Hydroxy-2-oxoglutarate. L-erythro-4-Hydroxyglutamate + 2-Oxoglutarate <=> (4R)-4-Hydroxy-2-oxoglutarate + L-Glutamate (R05052, EC 2.6.1.1). Catalysed by aspartate aminotransferase, cytoplasmic: GOT1 (141472273); aspartate aminotransferase, mitochondrial: GOT2 (141467890).
- (4R)-4-Hydroxy-2-oxoglutarate => Glyoxylate + Pyruvate. (4R)-4-Hydroxy-2-oxoglutarate <=> Pyruvate + Glyoxylate (R00471, EC 4.1.3.16). Catalysed by 4-hydroxy-2-oxoglutarate aldolase: HOGA1 (141472235).
- D-Proline => 1-Pyrroline-2-carboxylate. D-Proline + Oxygen <=> 1-Pyrroline-2-carboxylate + Hydrogen peroxide (R02894, EC 1.4.3.3). Catalysed by D-amino-acid oxidase: DAO (141472496).

The pathway described above: Arginine and proline metabolism - Numenius arquata (Eurasian curlew)
KEGG pathway narq00330
Class: Metabolism > Amino acid metabolism

Modules complete in this genome:
- Polyamine biosynthesis, arginine => ornithine => putrescine (M00134)
- GABA biosynthesis, eukaryotes, putrescine => GABA (M00135)
- Creatine pathway (M00047)
- Proline biosynthesis, glutamate => proline (M00015)
- Proline metabolism (M00972)
